Pathway: Nicotinate and nicotinamide metabolism - Morus notabilis
KEGG pathway mnt00760
Organism: Morus notabilis (Eukaryotes > Plants > Eudicots > Mulberry family)
Projected from a reference pathway through KEGG orthologs, so not all of it need apply to this organism.
Only part of this genome's gene assignments is listed here.
Class: Metabolism > Metabolism of cofactors and vitamins

[NAD biosynthesis, aspartate => quinolinate => NAD (module M00115, complete in this genome)]
Step 1: L-Aspartate => Iminoaspartate. L-Aspartate + Oxygen <=> Iminoaspartate + Hydrogen peroxide (R00481, EC 1.4.3.16). Catalysed by L-aspartate oxidase: 21403401.
Step 2: Iminoaspartate => Quinolinate. Quinolinate + 2 H2O + Orthophosphate <=> Iminoaspartate + Glycerone phosphate (R04292, EC 2.5.1.72). Catalysed by quinolinate synthase: 21401925.
Step 3: Quinolinate => Nicotinate D-ribonucleotide. Nicotinate D-ribonucleotide + Diphosphate + CO2 <=> Quinolinate + 5-Phospho-alpha-D-ribose 1-diphosphate (R03348, EC 2.4.2.19). Catalysed by nicotinate-nucleotide pyrophosphorylase (carboxylating): 21393274.
Step 4: Nicotinate D-ribonucleotide <=> Deamino-NAD+. ATP + Nicotinate D-ribonucleotide <=> Diphosphate + Deamino-NAD+ (R03005, EC 2.7.7.1, 2.7.7.18). Catalysed by nicotinamide mononucleotide adenylyltransferase: 112095147, 21387533, 21401190.
Step 5: Deamino-NAD+ => NAD+. ATP + Deamino-NAD+ + L-Glutamine + H2O <=> AMP + Diphosphate + NAD+ + L-Glutamate (R00257, EC 6.3.5.1). Catalysed by NAD+ synthase (glutamine-hydrolysing): 21399483.

[Further reactions]
- Nicotinate D-ribonucleotide <=> Nicotinate. Nicotinate D-ribonucleotide + Diphosphate + ADP + Orthophosphate <=> Nicotinate + 5-Phospho-alpha-D-ribose 1-diphosphate + ATP + H2O + H+ (R01724, EC 6.3.4.21). Catalysed by nicotinate phosphoribosyltransferase: 21394315.
- Nicotinate D-ribonucleotide => Nicotinate D-ribonucleoside. Nicotinate D-ribonucleotide + H2O <=> Nicotinate D-ribonucleoside + Orthophosphate (R03346, EC 3.1.3.5, 3.1.3.-). Catalysed by 5'/3'-nucleotidase: 112090528, 21387953, 21387954, 21396661, 21409921; pyrimidine and pyridine-specific 5'-nucleotidase: 21397059.
- Nicotinate D-ribonucleoside => Nicotinate. Nicotinate D-ribonucleoside + H2O <=> Nicotinate + D-Ribose (R10046, EC 3.2.2.3). Catalysed by uridine nucleosidase: 21398521, 21403245.
- Deamino-NAD+ => Nicotinate D-ribonucleotide. Deamino-NAD+ + H2O <=> AMP + Nicotinate D-ribonucleotide (R03004, EC 3.6.1.22, 3.6.1.9). Catalysed by ectonucleotide pyrophosphatase/phosphodiesterase family member 1/3: 21409889; NAD+ diphosphatase: 21389300; ADP-ribose/NAD+ diphosphatase: 21393903, 21397400, 21401193.
- Nicotinamide => Nicotinate. Nicotinamide + H2O <=> Nicotinate + Ammonia (R01268, EC 3.5.1.19). Catalysed by nicotinamidase: 21385622, 21409414; nicotinamidase: 21390942.
- NAD+ => Nicotinamide D-ribonucleotide. NAD+ + H2O <=> AMP + Nicotinamide D-ribonucleotide (R00103, EC 3.6.1.22, 3.6.1.9). Catalysed by ectonucleotide pyrophosphatase/phosphodiesterase family member 1/3: 21409889; NAD+ diphosphatase: 21389300; ADP-ribose/NAD+ diphosphatase: 21393903, 21397400, 21401193.
- Nicotinamide D-ribonucleotide <=> NAD+. ATP + Nicotinamide D-ribonucleotide <=> Diphosphate + NAD+ (R00137, EC 2.7.7.1, 2.7.7.18). Catalysed by nicotinamide mononucleotide adenylyltransferase: 112095147, 21387533, 21401190.
- NAD+ => NADP+. ATP + NAD+ <=> ADP + NADP+ (R00104, EC 2.7.1.23). Catalysed by NAD+ kinase: 112091034, 21396575, 21398421.
- NAD+ => Nicotinamide. NAD+ + Histone N6-acetyl-L-lysine + H2O <=> Nicotinamide + Histone-L-lysine + O-Acetyl-ADP-ribose + H+ (R10633, EC 2.3.1.286). Catalysed by NAD-dependent protein deacetylase/lipoamidase sirtuin 4: 21409774; NAD-dependent protein deacetylase sirtuin 6: 21401192.
- NAD+ => Nicotinamide. NAD+ + Protein N6-acetyl-L-lysine + H2O <=> Nicotinamide + Protein lysine + O-Acetyl-ADP-ribose + H+ (R10634, EC 2.3.1.286). Catalysed by NAD-dependent protein deacetylase/lipoamidase sirtuin 4: 21409774; NAD-dependent protein deacetylase sirtuin 6: 21401192.
- Nicotinamide D-ribonucleotide => Nicotinamide-beta-riboside. Nicotinamide D-ribonucleotide + H2O <=> Nicotinamide-beta-riboside + Orthophosphate (R02323, EC 3.1.3.5, 3.1.3.-). Catalysed by 5'/3'-nucleotidase: 112090528, 21387953, 21387954, 21396661, 21409921; pyrimidine and pyridine-specific 5'-nucleotidase: 21397059.
- Nicotinamide-beta-riboside => Nicotinamide. Nicotinamide-beta-riboside + H2O <=> Nicotinamide + D-Ribose (R01273, EC 3.2.2.3). Catalysed by uridine nucleosidase: 21398521, 21403245.

[Modules complete in this genome]
- NAD biosynthesis, aspartate => quinolinate => NAD (M00115)
